L-methionine biosynthesis via de novo pathway in Rickettsia montanensis str. OSU 85-930

Class: Amino-acid biosynthesis. Proteins placed by automatic annotation (unreviewed entries).

Sub-pathway: L-homoserine from L-aspartate
Step 1 of 3: aspartate kinase (EC 2.7.2.4). Genes: MCI_03060 (H8KCV8)
  L-aspartate + ATP = 4-phospho-L-aspartate + ADP [RHEA:23776]
Step 2 of 3: aspartate-semialdehyde dehydrogenase (EC 1.2.1.11). Genes: asd (MCI_06340, H8KD76)
  L-aspartate 4-semialdehyde + phosphate + NADP(+) = 4-phospho-L-aspartate + NADPH + H(+) [RHEA:24284]
